A KEGG organism pathway
Organism: Vigna radiata (mung bean) (Eukaryotes > Plants > Eudicots > Pea family)
Genes are placed on KEGG's reference pathway by orthology. The organism may not use every step.

Reaction sequence 1:
(1) Palmitoyl-CoA => trans-Hexadec-2-enoyl-CoA. Palmitoyl-CoA + FAD <=> trans-Hexadec-2-enoyl-CoA + FADH2 (R01279, EC 1.3.3.6, 1.3.8.7). Catalysed by acyl-CoA oxidase: 106755129, 106768333, 106768402, 106774338, 106777896, 106778508, 106780644; acyl-CoA dehydrogenase: 106760127.
(2) trans-Hexadec-2-enoyl-CoA <=> (S)-3-Hydroxyhexadecanoyl-CoA. (S)-3-Hydroxyhexadecanoyl-CoA <=> trans-Hexadec-2-enoyl-CoA + H2O (R04738, EC 4.2.1.17). Catalysed by enoyl-CoA hydratase: 106767021; enoyl-CoA hydratase/3-hydroxyacyl-CoA dehydrogenase: 106766980, 106768824, 106773786.
(3) (S)-3-Hydroxyhexadecanoyl-CoA <=> 3-Oxopalmitoyl-CoA. (S)-3-Hydroxyhexadecanoyl-CoA + NAD+ <=> 3-Oxopalmitoyl-CoA + NADH + H+ (R04737, EC 1.1.1.211, 1.1.1.35). Catalysed by enoyl-CoA hydratase/3-hydroxyacyl-CoA dehydrogenase: 106766980, 106768824, 106773786.
(4) 3-Oxopalmitoyl-CoA <=> Tetradecanoyl-CoA + Acetyl-CoA. Tetradecanoyl-CoA + Acetyl-CoA <=> CoA + 3-Oxopalmitoyl-CoA (R03991, EC 2.3.1.16). Catalysed by acetyl-CoA acyltransferase 1: 106772635.
(5) Tetradecanoyl-CoA => trans-Tetradec-2-enoyl-CoA. Tetradecanoyl-CoA + FAD <=> trans-Tetradec-2-enoyl-CoA + FADH2 (R03990, EC 1.3.3.6, 1.3.8.7). Catalysed by acyl-CoA oxidase: 106755129, 106768333, 106768402, 106774338, 106777896, 106778508, 106780644; acyl-CoA dehydrogenase: 106760127.
(6) trans-Tetradec-2-enoyl-CoA <=> (S)-3-Hydroxytetradecanoyl-CoA. (S)-3-Hydroxytetradecanoyl-CoA <=> trans-Tetradec-2-enoyl-CoA + H2O (R04740, EC 4.2.1.17). Catalysed by enoyl-CoA hydratase: 106767021; enoyl-CoA hydratase/3-hydroxyacyl-CoA dehydrogenase: 106766980, 106768824, 106773786.
(7) (S)-3-Hydroxytetradecanoyl-CoA <=> 3-Oxotetradecanoyl-CoA. (S)-3-Hydroxytetradecanoyl-CoA + NAD+ <=> 3-Oxotetradecanoyl-CoA + NADH (R04739, EC 1.1.1.211, 1.1.1.35). Catalysed by enoyl-CoA hydratase/3-hydroxyacyl-CoA dehydrogenase: 106766980, 106768824, 106773786.
(8) 3-Oxotetradecanoyl-CoA <=> Lauroyl-CoA + Acetyl-CoA. Lauroyl-CoA + Acetyl-CoA <=> CoA + 3-Oxotetradecanoyl-CoA (R03858, EC 2.3.1.16). Catalysed by acetyl-CoA acyltransferase 1: 106772635.
(9) Lauroyl-CoA => 2-trans-Dodecenoyl-CoA. Lauroyl-CoA + FAD <=> 2-trans-Dodecenoyl-CoA + FADH2 (R03857, EC 1.3.3.6, 1.3.8.7). Catalysed by acyl-CoA oxidase: 106755129, 106768333, 106768402, 106774338, 106777896, 106778508, 106780644; acyl-CoA dehydrogenase: 106760127.
(10) 2-trans-Dodecenoyl-CoA <=> (S)-3-Hydroxydodecanoyl-CoA. (S)-3-Hydroxydodecanoyl-CoA <=> 2-trans-Dodecenoyl-CoA + H2O (R04170, EC 4.2.1.17). Catalysed by enoyl-CoA hydratase: 106767021; enoyl-CoA hydratase/3-hydroxyacyl-CoA dehydrogenase: 106766980, 106768824, 106773786.
(11) (S)-3-Hydroxydodecanoyl-CoA <=> 3-Oxododecanoyl-CoA. (S)-3-Hydroxydodecanoyl-CoA + NAD+ <=> 3-Oxododecanoyl-CoA + NADH + H+ (R04741, EC 1.1.1.211, 1.1.1.35). Catalysed by enoyl-CoA hydratase/3-hydroxyacyl-CoA dehydrogenase: 106766980, 106768824, 106773786.
(12) 3-Oxododecanoyl-CoA <=> Decanoyl-CoA + Acetyl-CoA. Decanoyl-CoA + Acetyl-CoA <=> CoA + 3-Oxododecanoyl-CoA (R04742, EC 2.3.1.16). Catalysed by acetyl-CoA acyltransferase 1: 106772635.
(13) Decanoyl-CoA => trans-Dec-2-enoyl-CoA. Decanoyl-CoA + FAD <=> trans-Dec-2-enoyl-CoA + FADH2 (R04754, EC 1.3.3.6, 1.3.8.7). Catalysed by acyl-CoA oxidase: 106755129, 106768333, 106768402, 106774338, 106777896, 106778508, 106780644; acyl-CoA dehydrogenase: 106760127.
(14) trans-Dec-2-enoyl-CoA <=> (S)-Hydroxydecanoyl-CoA. (S)-Hydroxydecanoyl-CoA <=> trans-Dec-2-enoyl-CoA + H2O (R04744, EC 4.2.1.17). Catalysed by enoyl-CoA hydratase: 106767021; enoyl-CoA hydratase/3-hydroxyacyl-CoA dehydrogenase: 106766980, 106768824, 106773786.
(15) (S)-Hydroxydecanoyl-CoA <=> 3-Oxodecanoyl-CoA. (S)-Hydroxydecanoyl-CoA + NAD+ <=> 3-Oxodecanoyl-CoA + NADH + H+ (R04743, EC 1.1.1.211, 1.1.1.35). Catalysed by enoyl-CoA hydratase/3-hydroxyacyl-CoA dehydrogenase: 106766980, 106768824, 106773786.
(16) 3-Oxodecanoyl-CoA <=> Octanoyl-CoA + Acetyl-CoA. Octanoyl-CoA + Acetyl-CoA <=> CoA + 3-Oxodecanoyl-CoA (R03778, EC 2.3.1.16). Catalysed by acetyl-CoA acyltransferase 1: 106772635.
(17) Octanoyl-CoA => trans-Oct-2-enoyl-CoA. Octanoyl-CoA + FAD <=> trans-Oct-2-enoyl-CoA + FADH2 (R03777, EC 1.3.3.6, 1.3.8.7). Catalysed by acyl-CoA oxidase: 106755129, 106768333, 106768402, 106774338, 106777896, 106778508, 106780644; acyl-CoA dehydrogenase: 106760127.
(18) trans-Oct-2-enoyl-CoA <=> (S)-3-Hydroxyoctanoyl-CoA. (S)-3-Hydroxyoctanoyl-CoA <=> trans-Oct-2-enoyl-CoA + H2O (R04746, EC 4.2.1.17). Catalysed by enoyl-CoA hydratase: 106767021; enoyl-CoA hydratase/3-hydroxyacyl-CoA dehydrogenase: 106766980, 106768824, 106773786.
(19) (S)-3-Hydroxyoctanoyl-CoA <=> 3-Oxooctanoyl-CoA. (S)-3-Hydroxyoctanoyl-CoA + NAD+ <=> 3-Oxooctanoyl-CoA + NADH + H+ (R04745, EC 1.1.1.211, 1.1.1.35). Catalysed by enoyl-CoA hydratase/3-hydroxyacyl-CoA dehydrogenase: 106766980, 106768824, 106773786.
(20) 3-Oxooctanoyl-CoA <=> Hexanoyl-CoA + Acetyl-CoA. Hexanoyl-CoA + Acetyl-CoA <=> CoA + 3-Oxooctanoyl-CoA (R04747, EC 2.3.1.16). Catalysed by acetyl-CoA acyltransferase 1: 106772635.
(21) Hexanoyl-CoA => trans-Hex-2-enoyl-CoA. Hexanoyl-CoA + FAD <=> trans-Hex-2-enoyl-CoA + FADH2 (R04751, EC 1.3.3.6, 1.3.8.7). Catalysed by acyl-CoA oxidase: 106755129, 106768333, 106768402, 106774338, 106777896, 106778508, 106780644; acyl-CoA dehydrogenase: 106760127.
(22) trans-Hex-2-enoyl-CoA <=> (S)-Hydroxyhexanoyl-CoA. (S)-Hydroxyhexanoyl-CoA <=> trans-Hex-2-enoyl-CoA + H2O (R04749, EC 4.2.1.17). Catalysed by enoyl-CoA hydratase: 106767021; enoyl-CoA hydratase/3-hydroxyacyl-CoA dehydrogenase: 106766980, 106768824, 106773786.
(23) (S)-Hydroxyhexanoyl-CoA <=> 3-Oxohexanoyl-CoA. (S)-Hydroxyhexanoyl-CoA + NAD+ <=> 3-Oxohexanoyl-CoA + NADH + H+ (R04748, EC 1.1.1.211, 1.1.1.35). Catalysed by enoyl-CoA hydratase/3-hydroxyacyl-CoA dehydrogenase: 106766980, 106768824, 106773786.
(24) 3-Oxohexanoyl-CoA <=> Butanoyl-CoA + Acetyl-CoA. Acetyl-CoA + Butanoyl-CoA <=> CoA + 3-Oxohexanoyl-CoA (R01177, EC 2.3.1.16, 2.3.1.9). Catalysed by acetyl-CoA C-acetyltransferase: 106764727, 106769088; acetyl-CoA acyltransferase 1: 106772635.
(25) Butanoyl-CoA => Crotonoyl-CoA. Butanoyl-CoA + FAD <=> FADH2 + Crotonoyl-CoA (R01175, EC 1.3.3.6, 1.3.8.7). Catalysed by acyl-CoA oxidase: 106755129, 106768333, 106768402, 106774338, 106777896, 106778508, 106780644; acyl-CoA dehydrogenase: 106760127.
(26) Crotonoyl-CoA <=> (S)-3-Hydroxybutanoyl-CoA. (S)-3-Hydroxybutanoyl-CoA <=> Crotonoyl-CoA + H2O (R03026, EC 4.2.1.17). Catalysed by enoyl-CoA hydratase: 106767021; enoyl-CoA hydratase/3-hydroxyacyl-CoA dehydrogenase: 106766980, 106768824, 106773786.
(27) (S)-3-Hydroxybutanoyl-CoA <=> Acetoacetyl-CoA. (S)-3-Hydroxybutanoyl-CoA + NAD+ <=> Acetoacetyl-CoA + NADH + H+ (R01975, EC 1.1.1.35). Catalysed by enoyl-CoA hydratase/3-hydroxyacyl-CoA dehydrogenase: 106766980, 106768824, 106773786.
(28) Acetoacetyl-CoA <=> Acetyl-CoA. 2 Acetyl-CoA <=> CoA + Acetoacetyl-CoA (R00238, EC 2.3.1.16, 2.3.1.9). Catalysed by acetyl-CoA C-acetyltransferase: 106764727, 106769088; acetyl-CoA acyltransferase 1: 106772635.

Further reactions:
- Hexadecanoic acid <=> Palmitoyl-CoA. ATP + Hexadecanoic acid + CoA <=> AMP + Palmitoyl-CoA + Diphosphate (R01280, EC 6.2.1.3). Catalysed by long-chain-fatty-acid---CoA ligase: 106754589, 106756561, 106761337, 106764867, 106768318, 106772483, 106776334, 106777688, 106778300, 106779941, 106779982, 106780411.
- cis,cis-3,6-Dodecadienoyl-CoA <=> trans,cis-Lauro-2,6-dienoyl-CoA (R04756, EC 5.3.3.8). Catalysed by Delta3-Delta2-enoyl-CoA isomerase: 106759281, 106769859, 106775250.
- Primary alcohol <=> Aldehyde. Primary alcohol + NAD+ <=> Aldehyde + NADH + H+ (R00623, EC 1.1.1.1). Catalysed by alcohol dehydrogenase: 106758458, 106770750, 106773627; S-(hydroxymethyl)glutathione dehydrogenase / alcohol dehydrogenase: 106757861, 106764807, 106771196, 106775031, 106779449; alcohol dehydrogenase class-P: 106758458, 106764892, 106765124, 106770750, 106773627, 106778879, 106780687.
- Aldehyde <=> Fatty acid. Aldehyde + NAD+ + H2O <=> Fatty acid + NADH + H+ (R00631, EC 1.2.1.3). Catalysed by aldehyde dehydrogenase (NAD+): 106758153, 106765066, 106765921, 106769274, 106769426, 106769529, 106771087, 106777172, 106779020, 106779917; aldehyde dehydrogenase family 7 member A1: 106762243.
- Fatty acid => omega-Hydroxy fatty acid. Fatty acid + Oxygen + [Reduced NADPH---hemoprotein reductase] <=> omega-Hydroxy fatty acid + [Oxidized NADPH---hemoprotein reductase] + H2O (R01348, EC 1.14.14.80). Catalysed by long-chain fatty acid omega-monooxygenase: 106764310, 106775311; long-chain fatty acid omega-monooxygenase: 106773103.

Compounds on the reference map, across all species:
CoA; Acetyl-CoA; Aldehyde; Butanoyl-CoA; Palmitoyl-CoA; Fatty acid; Primary alcohol; Acyl-carrier protein; Hexadecanoic acid; Acetoacetyl-CoA; Reduced rubredoxin; Oxidized rubredoxin; Glutarate; Hexadecanal; Glutaryl-CoA; Long-chain fatty acid; 1-Hexadecanol; Crotonoyl-CoA; (S)-3-Hydroxybutanoyl-CoA; Alkane; Lauroyl-CoA; Octanoyl-CoA; Tetradecanoyl-CoA; L-Palmitoylcarnitine; 2-trans-Dodecenoyl-CoA; omega-Hydroxy fatty acid; (R)-3-Hydroxybutanoyl-CoA; alpha-Hydroxy fatty acid; (S)-3-Hydroxyhexadecanoyl-CoA; 3-Oxopalmitoyl-CoA; (S)-3-Hydroxytetradecanoyl-CoA; 3-Oxotetradecanoyl-CoA; (S)-3-Hydroxydodecanoyl-CoA; 3-Oxododecanoyl-CoA; (S)-Hydroxydecanoyl-CoA; 3-Oxodecanoyl-CoA; (S)-3-Hydroxyoctanoyl-CoA; 3-Oxooctanoyl-CoA; (S)-Hydroxyhexanoyl-CoA; 3-Oxohexanoyl-CoA; Hexanoyl-CoA; trans-Hex-2-enoyl-CoA; trans-Hexadec-2-enoyl-CoA; trans-Tetradec-2-enoyl-CoA; Decanoyl-CoA; trans-Dec-2-enoyl-CoA; trans-Oct-2-enoyl-CoA; trans,cis-Lauro-2,6-dienoyl-CoA; cis,cis-3,6-Dodecadienoyl-CoA; Long-chain acyl-[acyl-carrier protein]

Name of this pathway: Fatty acid degradation - Vigna radiata (mung bean)
KEGG pathway vra00071
Class: Metabolism > Lipid metabolism

Modules complete in this genome:
- beta-Oxidation, acyl-CoA synthesis (M00086)
- beta-Oxidation (M00087)

Related pathways:
- Citrate cycle (TCA cycle); Fatty acid biosynthesis; Fatty acid elongation; Glycerolipid metabolism; Glyoxylate and dicarboxylate metabolism; Butanoate metabolism
